Pyruvate metabolism - Methylosinus sp. C49
KEGG pathway mecq00620
Organism: Methylosinus sp. C49 (Prokaryotes > Bacteria > Alphaproteobacteria > Methylosinus)
Derived from the reference map by orthology, which does not show that the pathway is active here.
Class: Metabolism > Carbohydrate metabolism

Pyruvate oxidation, pyruvate => acetyl-CoA (module M00307, complete in this genome)
1) Pyruvate + Thiamin diphosphate => 2-(alpha-Hydroxyethyl)thiamine diphosphate. Pyruvate + Thiamin diphosphate <=> 2-(alpha-Hydroxyethyl)thiamine diphosphate + CO2 (R00014, EC 1.2.4.1). Catalysed by pyruvate dehydrogenase E1 component subunit alpha: pdhA (MSC49_30200); pyruvate dehydrogenase E1 component subunit beta: MSC49_30170.
2) 2-(alpha-Hydroxyethyl)thiamine diphosphate + Enzyme N6-(lipoyl)lysine <=> [Dihydrolipoyllysine-residue acetyltransferase] S-acetyldihydrolipoyllysine + Thiamin diphosphate (R03270, EC 1.2.4.1). Catalysed by pyruvate dehydrogenase E1 component subunit alpha: pdhA; pyruvate dehydrogenase E1 component subunit beta: MSC49_30170.
3) [Dihydrolipoyllysine-residue acetyltransferase] S-acetyldihydrolipoyllysine <=> Acetyl-CoA + Enzyme N6-(dihydrolipoyl)lysine. Acetyl-CoA + Enzyme N6-(dihydrolipoyl)lysine <=> CoA + [Dihydrolipoyllysine-residue acetyltransferase] S-acetyldihydrolipoyllysine (R02569, EC 2.3.1.12). Catalysed by pyruvate dehydrogenase E2 component (dihydrolipoyllysine-residue acetyltransferase): MSC49_30160.
* Alternative to steps 1-3: Pyruvate => Acetyl-CoA. Pyruvate + CoA + NAD+ <=> Acetyl-CoA + CO2 + NADH + H+ (R00209, EC 1.2.1.104). Catalysed by pyruvate dehydrogenase E1 component subunit alpha: pdhA; pyruvate dehydrogenase E1 component subunit beta: MSC49_30170; dihydrolipoyl dehydrogenase: lpdA2 (MSC49_07820), lpdA1 (MSC49_17140); pyruvate dehydrogenase E2 component (dihydrolipoyllysine-residue acetyltransferase): MSC49_30160.
4) Enzyme N6-(dihydrolipoyl)lysine <=> Enzyme N6-(lipoyl)lysine. Enzyme N6-(dihydrolipoyl)lysine + NAD+ <=> Enzyme N6-(lipoyl)lysine + NADH + H+ (R07618, EC 1.8.1.4). Catalysed by dihydrolipoyl dehydrogenase: lpdA2, lpdA1.

Phosphate acetyltransferase-acetate kinase pathway, acetyl-CoA => acetate (module M00579, complete in this genome)
1) Acetyl-CoA <=> Acetyl phosphate. Acetyl-CoA + Orthophosphate <=> CoA + Acetyl phosphate (R00230, EC 2.3.1.8). Catalysed by phosphate acetyltransferase: MSC49_13970.
2) Acetyl phosphate <=> Acetate. ATP + Acetate <=> ADP + Acetyl phosphate (R00315, EC 2.7.2.1). Catalysed by acetate kinase: ackA (MSC49_13960).

CAM (Crassulacean acid metabolism), dark (module M00168, complete in this genome)
1) Phosphoenolpyruvate + CO2 => Oxaloacetate. Orthophosphate + Oxaloacetate <=> H2O + Phosphoenolpyruvate + CO2 (R00345, EC 4.1.1.31). Catalysed by phosphoenolpyruvate carboxylase: MSC49_04620, ppc (MSC49_21690).
2) Oxaloacetate <=> (S)-Malate. (S)-Malate + NAD+ <=> Oxaloacetate + NADH + H+ (R00342, EC 1.1.1.37). Catalysed by malate dehydrogenase: mdh (MSC49_14330).

CAM (Crassulacean acid metabolism), light (module M00169, complete in this genome)
1) (S)-Malate <=> Pyruvate + CO2. (S)-Malate + NADP+ <=> Pyruvate + CO2 + NADPH + H+ (R00216, EC 1.1.1.40). Catalysed by malate dehydrogenase (oxaloacetate-decarboxylating)(NADP+): MSC49_07390.
2) Pyruvate <=> Phosphoenolpyruvate. ATP + Pyruvate + Orthophosphate <=> AMP + Phosphoenolpyruvate + Diphosphate (R00206, EC 2.7.9.1). Catalysed by pyruvate, orthophosphate dikinase: ppdK (MSC49_19780).

Further reactions
* Pyruvate <=> Phosphoenolpyruvate. ATP + Pyruvate + H2O <=> AMP + Phosphoenolpyruvate + Orthophosphate (R00199, EC 2.7.9.2). Catalysed by pyruvate, water dikinase: ppsA (MSC49_41900).
* Phosphoenolpyruvate => Pyruvate. ATP + Pyruvate <=> ADP + Phosphoenolpyruvate (R00200, EC 2.7.1.40). Catalysed by pyruvate kinase: pykA (MSC49_22620), MSC49_31290.
* Acetyl phosphate => Acetate. Acetyl phosphate + H2O <=> Acetate + Orthophosphate (R00317, EC 3.6.1.7). Catalysed by acylphosphatase: acyP (MSC49_33860).
* Acetate <=> Acetyl adenylate. ATP + Acetate <=> Diphosphate + Acetyl adenylate (R00316, EC 6.2.1.1). Catalysed by acetyl-CoA synthetase: acsA (MSC49_06060).
* Acetyl adenylate <=> Acetyl-CoA. Acetyl adenylate + CoA <=> AMP + Acetyl-CoA (R00236, EC 6.2.1.1). Catalysed by acetyl-CoA synthetase: acsA.
* Acetyl-CoA => Acetoacetyl-CoA. 2 Acetyl-CoA <=> CoA + Acetoacetyl-CoA (R00238, EC 2.3.1.9). Catalysed by acetyl-CoA C-acetyltransferase: MSC49_08750, phbA (MSC49_18310), thlA (MSC49_32460), MSC49_35310.
* Acetyl-CoA => (R)-2-Hydroxybutane-1,2,4-tricarboxylate. Acetyl-CoA + H2O + 2-Oxoglutarate <=> (R)-2-Hydroxybutane-1,2,4-tricarboxylate + CoA (R00271, EC 2.3.3.14). Catalysed by homocitrate synthase NifV: MSC49_11400.
* Acetyl-CoA => Malonyl-CoA. ATP + Acetyl-CoA + HCO3- <=> ADP + Orthophosphate + Malonyl-CoA (R00742, EC 6.4.1.2). Catalysed by acetyl-CoA carboxylase, biotin carboxylase subunit: accC (MSC49_32540); acetyl-CoA carboxylase carboxyl transferase subunit alpha: accA (MSC49_13670); acetyl-CoA carboxylase carboxyl transferase subunit beta: accD (MSC49_01030); acetyl-CoA carboxylase biotin carboxyl carrier protein: accB (MSC49_32550).
* Acetyl-CoA <=> Acetate. Acetyl-CoA + Propanoate <=> Acetate + Propanoyl-CoA (R00928, EC 2.8.3.1). Catalysed by propionate CoA-transferase: MSC49_26360.
* Acetyl-CoA => alpha-Isopropylmalate. alpha-Isopropylmalate + CoA <=> Acetyl-CoA + 3-Methyl-2-oxobutanoic acid + H2O (R01213, EC 2.3.3.13). Catalysed by 2-isopropylmalate synthase: leuA (MSC49_05050), MSC49_29570.
* Phosphoenolpyruvate => Pyruvate. Nucleoside triphosphate + Pyruvate <=> NDP + Phosphoenolpyruvate (R02320, EC 2.7.1.40). Catalysed by pyruvate kinase: pykA, MSC49_31290.
* (S)-Malate <=> Fumarate. (S)-Malate <=> Fumarate + H2O (R01082, EC 4.2.1.2). Catalysed by fumarate hydratase, class II: fumC1 (MSC49_05860).
* (S)-Lactate => Pyruvate. (S)-Lactate + 2 Ferricytochrome c <=> Pyruvate + 2 Ferrocytochrome c + 2 H+ (R00196, EC 1.1.2.3). Catalysed by L-lactate dehydrogenase (cytochrome): lldD (MSC49_16030).
* Ethanol <=> Acetaldehyde. Ethanol + NADP+ <=> Acetaldehyde + NADPH + H+ (R00746, EC 1.1.1.2). Catalysed by alcohol dehydrogenase (NADP+): MSC49_14740.
* Acetaldehyde <=> Acetate. Acetaldehyde + NADP+ + H2O <=> Acetate + NADPH + H+ (R00711, EC 1.2.1.-). Catalysed by aldehyde dehydrogenase: MSC49_10540.
* Ethanol <=> Acetaldehyde. Ethanol + NAD+ <=> Acetaldehyde + NADH + H+ (R00754, EC 1.1.1.1). Catalysed by alcohol dehydrogenase, propanol-preferring: MSC49_34170.
* (R)-S-Lactoylglutathione => (R)-Lactate. (R)-S-Lactoylglutathione + H2O <=> Glutathione + (R)-Lactate (R01736, EC 3.1.2.6). Catalysed by hydroxyacylglutathione hydrolase: gloB (MSC49_19000).
* (R)-S-Lactoylglutathione <=> Methylglyoxal. (R)-S-Lactoylglutathione <=> Glutathione + Methylglyoxal (R02530, EC 4.4.1.5). Catalysed by lactoylglutathione lyase: MSC49_00320.
* Ethanol <=> Acetaldehyde. Ethanol + 2 Ferricytochrome cL <=> Acetaldehyde + 2 Ferrocytochrome cL + 2 H+ (R09127, EC 1.1.2.7). Catalysed by methanol dehydrogenase (cytochrome c) subunit 1: mxaF'_1 (MSC49_09370); methanol dehydrogenase (cytochrome c) subunit 2: MSC49_09340.

Modules complete in this genome
* Phosphate acetyltransferase-acetate kinase pathway, acetyl-CoA => acetate (M00579)
* CAM (Crassulacean acid metabolism), dark (M00168)
* Pyruvate oxidation, pyruvate => acetyl-CoA (M00307)
* CAM (Crassulacean acid metabolism), light (M00169)
